Clusters of the STRING functional association network
Organism: Ixodes scapularis
Each line gives the genes, then the name.

B7PJ84_IXOSC, B7Q1A5_IXOSC, B7Q6B0_IXOSC, B7QE81_IXOSC, B7QG44_IXOSC, B7QJ07_IXOSC -> Mixed, incl. Unkempt, zinc finger domain 1, and Domain of unknown function DUF4758
B7P5A7_IXOSC, B7PBH0_IXOSC, B7PT69_IXOSC, B7QA22_IXOSC, B7QLV9_IXOSC -> SLC41A divalent cation transporter
B7P0K2_IXOSC, B7P292_IXOSC, B7P4S5_IXOSC, B7P529_IXOSC, B7P531_IXOSC, B7P568_IXOSC, B7P642_IXOSC, B7P9T0_IXOSC, B7P9T4_IXOSC, B7P9T5_IXOSC, B7PDI3_IXOSC, B7PHA6_IXOSC, B7PIK9_IXOSC, B7PJ14_IXOSC, B7PJ15_IXOSC, B7PJ17_IXOSC, B7PJL8_IXOSC, B7PJV6_IXOSC, B7PU10_IXOSC, B7PWK1_IXOSC, B7PZE9_IXOSC, B7Q5P4_IXOSC, B7Q5Y8_IXOSC, B7Q729_IXOSC, B7Q9T7_IXOSC, B7QBH7_IXOSC, B7QBK2_IXOSC, B7QBK4_IXOSC, B7QBS9_IXOSC, B7QCZ1_IXOSC, B7QFE5_IXOSC, B7QGE5_IXOSC, B7QGE9_IXOSC, B7QLR6_IXOSC, B7QLV3_IXOSC, B7QN15_IXOSC -> Digestion, and N-terminal domain in C. elegans NRF-6 (Nose Resistant to Fluoxetine-4) and NDG-4 (resistant to nordihydroguaiaretic acid-4).
B7P292_IXOSC, B7P529_IXOSC, B7P531_IXOSC, B7P642_IXOSC, B7P9T0_IXOSC, B7P9T5_IXOSC, B7PDI3_IXOSC, B7PHA6_IXOSC, B7PIK9_IXOSC, B7PJ14_IXOSC, B7PJ15_IXOSC, B7PJ17_IXOSC, B7PJL8_IXOSC, B7PJV6_IXOSC, B7PU10_IXOSC, B7PWK1_IXOSC, B7PZE9_IXOSC, B7Q5P4_IXOSC, B7Q5Y8_IXOSC, B7Q9T7_IXOSC, B7QBK2_IXOSC, B7QBK4_IXOSC, B7QBS9_IXOSC, B7QCZ1_IXOSC, B7QFE5_IXOSC, B7QGE9_IXOSC, B7QLR6_IXOSC, B7QLV3_IXOSC, B7QN15_IXOSC -> Digestion, and N-terminal domain in C. elegans NRF-6 (Nose Resistant to Fluoxetine-4) and NDG-4 (resistant to nordihydroguaiaretic acid-4).
B7P292_IXOSC, B7P529_IXOSC, B7P531_IXOSC, B7P642_IXOSC, B7P9T0_IXOSC, B7PDI3_IXOSC, B7PHA6_IXOSC, B7PIK9_IXOSC, B7PJ14_IXOSC, B7PJ17_IXOSC, B7PJL8_IXOSC, B7PU10_IXOSC, B7PWK1_IXOSC, B7PZE9_IXOSC, B7Q5P4_IXOSC, B7Q5Y8_IXOSC, B7QBK2_IXOSC, B7QBK4_IXOSC, B7QCZ1_IXOSC, B7QFE5_IXOSC, B7QGE9_IXOSC, B7QLR6_IXOSC, B7QLV3_IXOSC, B7QN15_IXOSC -> Digestion, and Acyltransferase family
B7P292_IXOSC, B7P529_IXOSC, B7PDI3_IXOSC, B7PHA6_IXOSC, B7PIK9_IXOSC, B7PJ14_IXOSC, B7PJ17_IXOSC, B7PJL8_IXOSC, B7PU10_IXOSC, B7PWK1_IXOSC, B7PZE9_IXOSC, B7Q5P4_IXOSC, B7Q5Y8_IXOSC, B7QBK2_IXOSC, B7QBK4_IXOSC, B7QFE5_IXOSC, B7QGE9_IXOSC, B7QN15_IXOSC -> Acyltransferase family, and Digestion
B7P529_IXOSC, B7PHA6_IXOSC, B7PIK9_IXOSC, B7PJL8_IXOSC, B7PZE9_IXOSC, B7Q5P4_IXOSC, B7Q5Y8_IXOSC, B7QBK4_IXOSC, B7QFE5_IXOSC, B7QGE9_IXOSC -> Acyltransferase family, and Digestion
B7P529_IXOSC, B7PJL8_IXOSC, B7QBK4_IXOSC, B7QFE5_IXOSC, B7QGE9_IXOSC -> Acyltransferase family, and Digestion
B7P292_IXOSC, B7PJ14_IXOSC, B7PJ17_IXOSC, B7PWK1_IXOSC, B7QBK2_IXOSC -> Mixed, incl. Acyltransferase family, and N-terminal domain in C. elegans NRF-6 (Nose Resistant to Fluoxetine-4) and NDG-4 (resistant to nordihydroguaiaretic acid-4).
B7P531_IXOSC, B7P9T0_IXOSC, B7QCZ1_IXOSC, B7QLR6_IXOSC, B7QLV3_IXOSC -> Acyltransferase family, and Digestion
B7P0K2_IXOSC, B7P568_IXOSC, B7Q729_IXOSC, B7QBH7_IXOSC, B7QGE5_IXOSC -> Receptor guanylyl cyclase signaling pathway, and Digestion
B7P8T9_IXOSC, B7PA96_IXOSC, B7PTD7_IXOSC, B7PTY7_IXOSC, B7PU92_IXOSC, B7PYY6_IXOSC, B7Q2X3_IXOSC, B7Q397_IXOSC, B7QDL5_IXOSC, B7QHS3_IXOSC -> Respiratory chain complex IV assembly, and Cysteine alpha-hairpin motif superfamily
B7P8T9_IXOSC, B7PU92_IXOSC, B7PYY6_IXOSC, B7Q2X3_IXOSC, B7QHS3_IXOSC -> Respiratory chain complex IV assembly, and Oxidoreductase activity, acting on NAD(P)H, heme protein as acceptor
B7P1W8_IXOSC, B7P491_IXOSC, B7P634_IXOSC, B7P635_IXOSC, B7P6Q7_IXOSC, B7P6W8_IXOSC, B7P8D6_IXOSC, B7PAE3_IXOSC, B7PB35_IXOSC, B7PD99_IXOSC, B7PG61_IXOSC, B7PGX3_IXOSC, B7PH61_IXOSC, B7PN80_IXOSC, B7PPT6_IXOSC, B7PPT8_IXOSC, B7PPY7_IXOSC, B7PQF4_IXOSC, B7PQF5_IXOSC, B7PQV2_IXOSC, B7PQV3_IXOSC, B7PSU5_IXOSC, B7PW41_IXOSC, B7PWC6_IXOSC, B7PWD5_IXOSC, B7PWE9_IXOSC, B7Q1I2_IXOSC, B7Q489_IXOSC, B7Q4H7_IXOSC, B7Q5W1_IXOSC, B7Q6M5_IXOSC, B7Q6M6_IXOSC, B7Q6M7_IXOSC, B7Q7I4_IXOSC, B7Q7V9_IXOSC, B7Q8X7_IXOSC, B7QA90_IXOSC, B7QA91_IXOSC, B7QCU4_IXOSC, B7QCU5_IXOSC, B7QCU6_IXOSC, B7QFI4_IXOSC, B7QH18_IXOSC, B7QIA2_IXOSC, B7QJU7_IXOSC, B7QJY6_IXOSC, B7QK94_IXOSC, B7QME6_IXOSC, B7QMG9_IXOSC, B7QMH0_IXOSC, B7QMH2_IXOSC, B7QMH3_IXOSC, B7QMY5_IXOSC, B7QNY8_IXOSC, B7QNZ0_IXOSC, B7QNZ1_IXOSC, Q4PMA2_IXOSC -> Sulfation
B7P1W8_IXOSC, B7P491_IXOSC, B7P634_IXOSC, B7P635_IXOSC, B7P6Q7_IXOSC, B7P6W8_IXOSC, B7P8D6_IXOSC, B7PAE3_IXOSC, B7PB35_IXOSC, B7PD99_IXOSC, B7PG61_IXOSC, B7PGX3_IXOSC, B7PH61_IXOSC, B7PN80_IXOSC, B7PPT6_IXOSC, B7PPT8_IXOSC, B7PPY7_IXOSC, B7PQF4_IXOSC, B7PQF5_IXOSC, B7PQV2_IXOSC, B7PQV3_IXOSC, B7PSU5_IXOSC, B7PW41_IXOSC, B7PWC6_IXOSC, B7PWD5_IXOSC, B7PWE9_IXOSC, B7Q1I2_IXOSC, B7Q489_IXOSC, B7Q4H7_IXOSC, B7Q5W1_IXOSC, B7Q6M5_IXOSC, B7Q6M6_IXOSC, B7Q6M7_IXOSC, B7Q7I4_IXOSC, B7Q7V9_IXOSC, B7Q8X7_IXOSC, B7QA90_IXOSC, B7QA91_IXOSC, B7QCU4_IXOSC, B7QCU6_IXOSC, B7QH18_IXOSC, B7QIA2_IXOSC, B7QJU7_IXOSC, B7QJY6_IXOSC, B7QK94_IXOSC, B7QME6_IXOSC, B7QMH0_IXOSC, B7QMY5_IXOSC, B7QNY8_IXOSC, B7QNZ0_IXOSC, B7QNZ1_IXOSC, Q4PMA2_IXOSC -> Sulfation
B7P1W8_IXOSC, B7P491_IXOSC, B7P634_IXOSC, B7P635_IXOSC, B7P6Q7_IXOSC, B7P6W8_IXOSC, B7P8D6_IXOSC, B7PAE3_IXOSC, B7PB35_IXOSC, B7PD99_IXOSC, B7PG61_IXOSC, B7PGX3_IXOSC, B7PH61_IXOSC, B7PN80_IXOSC, B7PPT6_IXOSC, B7PPT8_IXOSC, B7PPY7_IXOSC, B7PQF4_IXOSC, B7PQF5_IXOSC, B7PQV2_IXOSC, B7PQV3_IXOSC, B7PSU5_IXOSC, B7PW41_IXOSC, B7PWE9_IXOSC, B7Q1I2_IXOSC, B7Q489_IXOSC, B7Q5W1_IXOSC, B7Q6M5_IXOSC, B7Q6M6_IXOSC, B7Q7I4_IXOSC, B7Q8X7_IXOSC, B7QA90_IXOSC, B7QA91_IXOSC, B7QCU4_IXOSC, B7QCU6_IXOSC, B7QH18_IXOSC, B7QIA2_IXOSC, B7QJU7_IXOSC, B7QJY6_IXOSC, B7QK94_IXOSC, B7QME6_IXOSC, B7QMH0_IXOSC, B7QMY5_IXOSC, B7QNY8_IXOSC, B7QNZ0_IXOSC, B7QNZ1_IXOSC, Q4PMA2_IXOSC -> Sulfation
B7P1W8_IXOSC, B7P491_IXOSC, B7P634_IXOSC, B7P635_IXOSC, B7P6Q7_IXOSC, B7P6W8_IXOSC, B7P8D6_IXOSC, B7PAE3_IXOSC, B7PD99_IXOSC, B7PG61_IXOSC, B7PGX3_IXOSC, B7PH61_IXOSC, B7PN80_IXOSC, B7PPT6_IXOSC, B7PPT8_IXOSC, B7PPY7_IXOSC, B7PQF4_IXOSC, B7PQV2_IXOSC, B7PSU5_IXOSC, B7PW41_IXOSC, B7PWE9_IXOSC, B7Q1I2_IXOSC, B7Q489_IXOSC, B7Q5W1_IXOSC, B7Q6M5_IXOSC, B7Q6M6_IXOSC, B7Q7I4_IXOSC, B7QA90_IXOSC, B7QA91_IXOSC, B7QCU4_IXOSC, B7QH18_IXOSC, B7QIA2_IXOSC, B7QJU7_IXOSC, B7QJY6_IXOSC, B7QK94_IXOSC, B7QME6_IXOSC, B7QMH0_IXOSC, B7QMY5_IXOSC, B7QNY8_IXOSC, B7QNZ0_IXOSC, B7QNZ1_IXOSC, Q4PMA2_IXOSC -> Sulfation
B7P1W8_IXOSC, B7P491_IXOSC, B7P635_IXOSC, B7P6Q7_IXOSC, B7P8D6_IXOSC, B7PAE3_IXOSC, B7PD99_IXOSC, B7PG61_IXOSC, B7PGX3_IXOSC, B7PH61_IXOSC, B7PN80_IXOSC, B7PPT6_IXOSC, B7PPT8_IXOSC, B7PPY7_IXOSC, B7PQF4_IXOSC, B7PSU5_IXOSC, B7PW41_IXOSC, B7Q489_IXOSC, B7Q5W1_IXOSC, B7Q6M5_IXOSC, B7Q6M6_IXOSC, B7Q7I4_IXOSC, B7QA90_IXOSC, B7QA91_IXOSC, B7QCU4_IXOSC, B7QH18_IXOSC, B7QIA2_IXOSC, B7QJU7_IXOSC, B7QJY6_IXOSC, B7QK94_IXOSC, B7QME6_IXOSC, B7QMH0_IXOSC, B7QMY5_IXOSC, B7QNY8_IXOSC, B7QNZ0_IXOSC, B7QNZ1_IXOSC, Q4PMA2_IXOSC -> Sulfation
B7P491_IXOSC, B7P635_IXOSC, B7P6Q7_IXOSC, B7P8D6_IXOSC, B7PAE3_IXOSC, B7PD99_IXOSC, B7PGX3_IXOSC, B7PN80_IXOSC, B7PPT8_IXOSC, B7PPY7_IXOSC, B7PW41_IXOSC, B7Q489_IXOSC, B7Q5W1_IXOSC, B7Q7I4_IXOSC, B7QA91_IXOSC, B7QCU4_IXOSC, B7QH18_IXOSC, B7QIA2_IXOSC, B7QJY6_IXOSC, B7QK94_IXOSC, B7QME6_IXOSC, B7QMH0_IXOSC, B7QNY8_IXOSC, B7QNZ0_IXOSC, B7QNZ1_IXOSC, Q4PMA2_IXOSC -> Sulfation
B7P491_IXOSC, B7P635_IXOSC, B7P6Q7_IXOSC, B7PAE3_IXOSC, B7PD99_IXOSC, B7PGX3_IXOSC, B7PN80_IXOSC, B7PPT8_IXOSC, B7PPY7_IXOSC, B7PW41_IXOSC, B7Q489_IXOSC, B7Q5W1_IXOSC, B7Q7I4_IXOSC, B7QA91_IXOSC, B7QJY6_IXOSC, B7QK94_IXOSC, B7QMH0_IXOSC, B7QNY8_IXOSC, B7QNZ0_IXOSC, B7QNZ1_IXOSC, Q4PMA2_IXOSC -> Sulfation
B7P491_IXOSC, B7P635_IXOSC, B7P6Q7_IXOSC, B7PAE3_IXOSC, B7PGX3_IXOSC, B7PN80_IXOSC, B7PPT8_IXOSC, B7PPY7_IXOSC, B7Q489_IXOSC, B7Q5W1_IXOSC, B7Q7I4_IXOSC, B7QK94_IXOSC, B7QMH0_IXOSC, B7QNY8_IXOSC, B7QNZ0_IXOSC, B7QNZ1_IXOSC -> Sulfation
B7P491_IXOSC, B7PAE3_IXOSC, B7PPT8_IXOSC, B7PPY7_IXOSC, B7Q489_IXOSC, B7QNY8_IXOSC, B7QNZ0_IXOSC -> Sulfation
B7PGX3_IXOSC, B7PN80_IXOSC, B7Q7I4_IXOSC, B7QK94_IXOSC, B7QNZ1_IXOSC -> Sulfotransferase domain
B7PAN4_IXOSC, B7PDS2_IXOSC, B7PE05_IXOSC, B7PEW5_IXOSC, B7PHK0_IXOSC, B7PI07_IXOSC, B7PJK3_IXOSC, B7PK31_IXOSC, B7PLX9_IXOSC, B7PMA5_IXOSC, B7PMF6_IXOSC, B7PPS5_IXOSC, B7PRR2_IXOSC, B7PW77_IXOSC, B7PYE2_IXOSC, B7PYT8_IXOSC, B7PZM7_IXOSC, B7Q506_IXOSC, B7Q5R0_IXOSC, B7QBV2_IXOSC, B7QF84_IXOSC, B7QIK5_IXOSC, B7QM69_IXOSC, B7QNF5_IXOSC, Q8MVA7_IXOSC -> Mitochondrial protein import, and Outer mitochondrial membrane organization
B7P1W8_IXOSC, B7PH61_IXOSC, B7PPT6_IXOSC, B7PQF4_IXOSC, B7Q6M5_IXOSC, B7QJU7_IXOSC, B7QMY5_IXOSC -> Sulfation
B7PAN4_IXOSC, B7PDS2_IXOSC, B7PEW5_IXOSC, B7PHK0_IXOSC, B7PK31_IXOSC, B7PMF6_IXOSC, B7PRR2_IXOSC, B7PW77_IXOSC, B7PYE2_IXOSC, B7PYT8_IXOSC, B7Q506_IXOSC, B7QBV2_IXOSC, B7QF84_IXOSC, B7QIK5_IXOSC, B7QM69_IXOSC, Q8MVA7_IXOSC -> Protein insertion into mitochondrial inner membrane, and TIM23 mitochondrial import inner membrane translocase complex
B7PAN4_IXOSC, B7PEW5_IXOSC, B7PHK0_IXOSC, B7PMF6_IXOSC, B7PRR2_IXOSC, B7PW77_IXOSC, B7PYT8_IXOSC, B7Q506_IXOSC, B7QBV2_IXOSC, B7QIK5_IXOSC, Q8MVA7_IXOSC -> TIM23 mitochondrial import inner membrane translocase complex, and Tim10-like
B7PEW5_IXOSC, B7PHK0_IXOSC, B7PMF6_IXOSC, B7PRR2_IXOSC, B7PW77_IXOSC, B7QIK5_IXOSC -> TIM23 mitochondrial import inner membrane translocase complex
B7PI07_IXOSC, B7PJK3_IXOSC, B7PPS5_IXOSC, B7PZM7_IXOSC, B7Q5R0_IXOSC -> SAM complex, and MICOS complex
B7P0M8_IXOSC, B7P450_IXOSC, B7P625_IXOSC, B7P654_IXOSC, B7P680_IXOSC, B7P699_IXOSC, B7P894_IXOSC, B7PD74_IXOSC, B7PD76_IXOSC, B7PDF0_IXOSC, B7PDF1_IXOSC, B7PEV5_IXOSC, B7PG70_IXOSC, B7PI42_IXOSC, B7PI43_IXOSC, B7PP60_IXOSC, B7PRL3_IXOSC, B7PRU7_IXOSC, B7PSD6_IXOSC, B7PSD8_IXOSC, B7PSX0_IXOSC, B7PTG5_IXOSC, B7PUD0_IXOSC, B7Q0A7_IXOSC, B7Q203_IXOSC, B7Q2P2_IXOSC, B7Q2Q4_IXOSC, B7Q5C1_IXOSC, B7Q5Y0_IXOSC, B7Q5Y2_IXOSC, B7Q8U8_IXOSC, B7QAE1_IXOSC, B7QAJ1_IXOSC, B7QAK8_IXOSC, B7QCI5_IXOSC, B7QE15_IXOSC, B7QEV7_IXOSC, B7QFA1_IXOSC, B7QGV9_IXOSC, B7QGW0_IXOSC, B7QI61_IXOSC, B7QLH4_IXOSC, B7QLY4_IXOSC -> Mixed, incl. Processing of SMDT1, and Band-7 stomatin-like
B7P0M8_IXOSC, B7P450_IXOSC, B7P625_IXOSC, B7P654_IXOSC, B7P680_IXOSC, B7P699_IXOSC, B7P894_IXOSC, B7PD74_IXOSC, B7PEV5_IXOSC, B7PG70_IXOSC, B7PI42_IXOSC, B7PI43_IXOSC, B7PP60_IXOSC, B7PRL3_IXOSC, B7PRU7_IXOSC, B7PSD6_IXOSC, B7PSD8_IXOSC, B7PSX0_IXOSC, B7PTG5_IXOSC, B7PUD0_IXOSC, B7Q0A7_IXOSC, B7Q203_IXOSC, B7Q2P2_IXOSC, B7Q5C1_IXOSC, B7Q5Y0_IXOSC, B7Q5Y2_IXOSC, B7Q8U8_IXOSC, B7QAK8_IXOSC, B7QE15_IXOSC, B7QFA1_IXOSC, B7QGV9_IXOSC, B7QGW0_IXOSC, B7QLH4_IXOSC, B7QLY4_IXOSC -> Mixed, incl. Processing of SMDT1, and Band-7 stomatin-like
B7P0M8_IXOSC, B7P450_IXOSC, B7P625_IXOSC, B7P654_IXOSC, B7P680_IXOSC, B7P699_IXOSC, B7P894_IXOSC, B7PI43_IXOSC, B7PP60_IXOSC, B7PRL3_IXOSC, B7PRU7_IXOSC, B7PSD6_IXOSC, B7PSD8_IXOSC, B7PSX0_IXOSC, B7PTG5_IXOSC, B7PUD0_IXOSC, B7Q0A7_IXOSC, B7Q203_IXOSC, B7Q2P2_IXOSC, B7Q5C1_IXOSC, B7Q5Y0_IXOSC, B7Q5Y2_IXOSC, B7Q8U8_IXOSC, B7QAK8_IXOSC, B7QE15_IXOSC, B7QFA1_IXOSC, B7QGW0_IXOSC, B7QLH4_IXOSC, B7QLY4_IXOSC -> Mixed, incl. Processing of SMDT1, and Rhomboid-like superfamily
B7P0M8_IXOSC, B7P450_IXOSC, B7P625_IXOSC, B7P654_IXOSC, B7P680_IXOSC, B7P699_IXOSC, B7P894_IXOSC, B7PI43_IXOSC, B7PP60_IXOSC, B7PRL3_IXOSC, B7PRU7_IXOSC, B7PSX0_IXOSC, B7PTG5_IXOSC, B7PUD0_IXOSC, B7Q0A7_IXOSC, B7Q203_IXOSC, B7Q5C1_IXOSC, B7Q5Y0_IXOSC, B7Q5Y2_IXOSC, B7QE15_IXOSC, B7QLH4_IXOSC, B7QLY4_IXOSC -> ATP-dependent peptidase activity, and Prohibitin homologues
B7P0M8_IXOSC, B7P450_IXOSC, B7P625_IXOSC, B7P654_IXOSC, B7P699_IXOSC, B7P894_IXOSC, B7PRL3_IXOSC, B7PSX0_IXOSC, B7PTG5_IXOSC, B7PUD0_IXOSC, B7Q203_IXOSC, B7Q5C1_IXOSC, B7Q5Y0_IXOSC, B7Q5Y2_IXOSC, B7QLH4_IXOSC -> ATP-dependent peptidase activity, and Prohibitin
B7P0M8_IXOSC, B7P450_IXOSC, B7P625_IXOSC, B7P654_IXOSC, B7P699_IXOSC, B7PTG5_IXOSC, B7Q203_IXOSC, B7Q5C1_IXOSC, B7Q5Y2_IXOSC, B7QLH4_IXOSC -> Processing of SMDT1
B7P450_IXOSC, B7P625_IXOSC, B7Q203_IXOSC, B7Q5Y2_IXOSC, B7QLH4_IXOSC -> m-AAA complex, and Prohibitin
B7P894_IXOSC, B7PRL3_IXOSC, B7PSX0_IXOSC, B7PUD0_IXOSC, B7Q5Y0_IXOSC -> Endopeptidase Clp complex, and Lon protease
B7PP60_IXOSC, B7PRU7_IXOSC, B7Q0A7_IXOSC, B7QE15_IXOSC, B7QLY4_IXOSC -> Rhomboid-like superfamily
B7PSD6_IXOSC, B7Q2P2_IXOSC, B7Q8U8_IXOSC, B7QAK8_IXOSC, B7QFA1_IXOSC -> Uniplex complex, and Plus-end-directed vesicle transport along microtubule
B7PD74_IXOSC, B7PEV5_IXOSC, B7PG70_IXOSC, B7PI42_IXOSC, B7QGV9_IXOSC -> Band-7 stomatin-like, and Ligand-gated sodium channel activity
